# Nicotinate and nicotinamide metabolism - Pseudozyma flocculosa
KEGG pathway pfp00760
Organism: Pseudozyma flocculosa (Eukaryotes > Fungi > Basidiomycetes > Ustilaginomycetes)
The steps and any description are KEGG's general ones. This genome's genes are matched to them by orthology.
Class: Metabolism > Metabolism of cofactors and vitamins

[NAD biosynthesis, aspartate => quinolinate => NAD (module M00115, partly present)]
Step 1: L-Aspartate => Iminoaspartate. Reaction R00481 or R07410 or R07407. No gene is listed for this step.
Step 2: Iminoaspartate => Quinolinate. Reaction R04292. No gene is listed for this step.
Step 3: Quinolinate => Nicotinate D-ribonucleotide. Nicotinate D-ribonucleotide + Diphosphate + CO2 <=> Quinolinate + 5-Phospho-alpha-D-ribose 1-diphosphate (R03348, EC 2.4.2.19). Catalysed by nicotinate-nucleotide pyrophosphorylase (carboxylating): PFL1_06023.
Step 4: Nicotinate D-ribonucleotide <=> Deamino-NAD+. ATP + Nicotinate D-ribonucleotide <=> Diphosphate + Deamino-NAD+ (R03005, EC 2.7.7.1, 2.7.7.18). Catalysed by nicotinamide mononucleotide adenylyltransferase: PFL1_00138; nicotinamide-nucleotide adenylyltransferase: PFL1_04249.
Step 5: Deamino-NAD+ => NAD+. ATP + Deamino-NAD+ + L-Glutamine + H2O <=> AMP + Diphosphate + NAD+ + L-Glutamate (R00257, EC 6.3.5.1). Catalysed by NAD+ synthase (glutamine-hydrolysing): PFL1_02449.

[Further reactions]
* Succinate semialdehyde => Succinate. Succinate semialdehyde + NAD+ + H2O <=> Succinate + NADH + H+ (R00713, EC 1.2.1.16). Catalysed by succinate-semialdehyde dehydrogenase / glutarate-semialdehyde dehydrogenase: PFL1_05237.
* Succinate semialdehyde => Succinate. Succinate semialdehyde + NADP+ + H2O <=> Succinate + NADPH + H+ (R00714, EC 1.2.1.16, 1.2.1.79). Catalysed by succinate-semialdehyde dehydrogenase / glutarate-semialdehyde dehydrogenase: PFL1_05237.
* Nicotinate D-ribonucleotide <=> Nicotinate. Nicotinate D-ribonucleotide + Diphosphate + ADP + Orthophosphate <=> Nicotinate + 5-Phospho-alpha-D-ribose 1-diphosphate + ATP + H2O + H+ (R01724, EC 6.3.4.21). Catalysed by nicotinate phosphoribosyltransferase: PFL1_05682.
* Nicotinate D-ribonucleotide => Nicotinate D-ribonucleoside. Nicotinate D-ribonucleotide + H2O <=> Nicotinate D-ribonucleoside + Orthophosphate (R03346, EC 3.1.3.5, 3.1.3.-). Catalysed by 5'-nucleotidase: PFL1_01095; 5'/3'-nucleotidase: PFL1_06215; pyrimidine and pyridine-specific 5'-nucleotidase: PFL1_02250.
* Nicotinate D-ribonucleoside <=> Nicotinate. Nicotinate D-ribonucleoside + Orthophosphate <=> Nicotinate + alpha-D-Ribose 1-phosphate + H+ (R02295, EC 2.4.2.1). Catalysed by purine-nucleoside phosphorylase: PFL1_02002.
* Nicotinate D-ribonucleoside => Nicotinate D-ribonucleotide. Nicotinate D-ribonucleotide + ADP <=> Nicotinate D-ribonucleoside + ATP (R03347, EC 2.7.1.173). Catalysed by nicotinamide/nicotinate riboside kinase: PFL1_04622.
* Deamino-NAD+ => Nicotinate D-ribonucleotide. Deamino-NAD+ + H2O <=> AMP + Nicotinate D-ribonucleotide (R03004, EC 3.6.1.22). Catalysed by NAD+ diphosphatase: PFL1_06762.
* NAD+ => Nicotinamide D-ribonucleotide. NAD+ + H2O <=> AMP + Nicotinamide D-ribonucleotide (R00103, EC 3.6.1.22). Catalysed by NAD+ diphosphatase: PFL1_06762.
* Nicotinamide D-ribonucleotide <=> NAD+. ATP + Nicotinamide D-ribonucleotide <=> Diphosphate + NAD+ (R00137, EC 2.7.7.1, 2.7.7.18). Catalysed by nicotinamide mononucleotide adenylyltransferase: PFL1_00138; nicotinamide-nucleotide adenylyltransferase: PFL1_04249.
* NAD+ => NADP+. ATP + NAD+ <=> ADP + NADP+ (R00104, EC 2.7.1.23). Catalysed by NAD+ kinase: PFL1_06105.
* NAD+ => Nicotinamide. NAD+ + Histone N6-acetyl-L-lysine + H2O <=> Nicotinamide + Histone-L-lysine + O-Acetyl-ADP-ribose + H+ (R10633, EC 2.3.1.286). Catalysed by NAD-dependent protein deacetylase/lipoamidase sirtuin 4: PFL1_03226; NAD-dependent protein deacetylase sirtuin 5: PFL1_04295.
* NAD+ => Nicotinamide. NAD+ + Protein N6-acetyl-L-lysine + H2O <=> Nicotinamide + Protein lysine + O-Acetyl-ADP-ribose + H+ (R10634, EC 2.3.1.286). Catalysed by NAD-dependent protein deacetylase/lipoamidase sirtuin 4: PFL1_03226; NAD-dependent protein deacetylase sirtuin 5: PFL1_04295.
* Nicotinamide D-ribonucleotide => Nicotinamide-beta-riboside. Nicotinamide D-ribonucleotide + H2O <=> Nicotinamide-beta-riboside + Orthophosphate (R02323, EC 3.1.3.5, 3.1.3.-). Catalysed by 5'-nucleotidase: PFL1_01095; 5'/3'-nucleotidase: PFL1_06215; pyrimidine and pyridine-specific 5'-nucleotidase: PFL1_02250.
* Nicotinamide-beta-riboside <=> Nicotinamide. Nicotinamide-beta-riboside + Orthophosphate <=> Nicotinamide + alpha-D-Ribose 1-phosphate (R02294, EC 2.4.2.1). Catalysed by purine-nucleoside phosphorylase: PFL1_02002.
* Nicotinamide-beta-riboside => Nicotinamide D-ribonucleotide. ATP + Nicotinamide-beta-riboside <=> ADP + Nicotinamide D-ribonucleotide (R02324, EC 2.7.1.22). Catalysed by nicotinamide/nicotinate riboside kinase: PFL1_04622.
